Organism: Oryza sativa ssp. japonica
Source: MapMan bin assignment (PLAZA 5.0)

Genes assigned to this bin (3):
- LOC4332455 (protein IN2-1 homolog B-like)
- LOC4332456 (protein IN2-1 homolog A)
- OsGSTL3

MapMan bin: External stimuli response > toxic compounds > arsenic > glutathione-mediated detoxification > class lambda glutathione S-transferase
Identifier: 26.7.2.3.2
Parent bin: External stimuli response > toxic compounds > arsenic > glutathione-mediated detoxification
